# Sulfur relay system - Paenibacillus lentus
KEGG pathway plen04122
Organism: Paenibacillus lentus (Prokaryotes > Bacteria > Bacilli > Paenibacillus)
Genes are placed on KEGG's reference pathway by orthology. The organism may not use every step.
Class: Genetic Information Processing > Folding, sorting and degradation

## Interactions and regulation (reference wiring, genes placed by orthology)
  EIM92_10730 [iscS]/EIM92_12425 [iscS] activates EIM92_23310 [TST].
  EIM92_10730 [iscS]/EIM92_12425 [iscS] activates EIM92_00625 [tusA].
  moaD activates EIM92_09445 [MOCS2B].
  EIM92_10730 [iscS]/EIM92_12425 [iscS] activates thiI.

## Genes
  EIM92_10730: cysteine desulfurase [K04487; EC 2.8.1.7]
  EIM92_12425: cysteine desulfurase [K04487; EC 2.8.1.7]
  EIM92_23310: sulfurtransferase [K01011; EC 2.8.1.1, 2.8.1.2]
  EIM92_00625: sulfurtransferase TusA family protein [K04085; EC 2.8.1.-]
  mnmA (EIM92_10710): tRNA 2-thiouridine(34) synthase MnmA [K00566; EC 2.8.1.13]
  EIM92_09445: molybdenum cofactor biosynthesis protein MoaE [K03635; EC 2.8.1.12]
  moaA (EIM92_09455): GTP 3',8-cyclase MoaA [K03639; EC 4.1.99.22]
  moaD (EIM92_09450): molybdopterin converting factor subunit 1 [K03636]
  moaC (EIM92_09640): cyclic pyranopterin monophosphate synthase MoaC [K03637; EC 4.6.1.17]
  EIM92_09645: MogA/MoaB family molybdenum cofactor biosynthesis protein [K03831; EC 2.7.7.75]
  EIM92_17365: MogA/MoaB family molybdenum cofactor biosynthesis protein [K03638; EC 2.7.7.75]
  thiI (EIM92_12430): tRNA 4-thiouridine(8) synthase ThiI [K03151; EC 2.8.1.4]
  thiS (EIM92_00660): sulfur carrier protein ThiS [K03154]
